Beta-alanine betaine biosynthesis

Organism: Solanum lycopersicum
Source: Plant Reactome R-SLY-1119528; GO: amino-acid betaine biosynthetic process (GO:0006578)

Inferred computationally, by protein orthology, from the curated rice pathway; names of forms and residue numbers follow that pathway's proteins.

Part of: Amino acid biosynthesis

Steps in order:

Step 1. Beta-alanine methylation
Equation: AdoMet + b-Ala -> N-methyl-beta-alanine + AdoHcy
Compartment: cytosol
Catalysed by: LOC101260288, amine N-methyltransferase activity (EC 2.1.1.49)
Where:
  AdoMet = S-adenosyl-L-methionine zwitterion
  b-Ala = beta-alanine zwitterion
  AdoHcy = S-adenosyl-L-homocysteine zwitterion
Follows, from another pathway: Conversion of 3-aminopropionaldehyde to beta-alanine (in Beta-alanine biosynthesis I)
Next: step 2

Step 2. N-methyl-beta-alanine methylation
Equation: N-methyl-beta-alanine + AdoMet -> N,N-dimethyl-beta-alanine + AdoHcy
Compartment: cytosol
Next: step 3

Step 3. beta-alanine-betaine biosynthesis
Equation: N,N-dimethyl-beta-alanine + AdoMet -> beta-alanine betaine + AdoHcy
Compartment: cytosol

Participating genes (1): LOC101260288